Two-component system - Gallibacterium anatis
KEGG pathway gan02020
Organism: Gallibacterium anatis (Prokaryotes > Bacteria > other Gammaproteobacteria > Gallibacterium)
Derived from the reference map by orthology, which does not show that the pathway is active here.
Class: Environmental Information Processing > Signal transduction

Two-component signal transduction systems enable bacteria to sense, respond, and adapt to changes in their environment or in their intracellular state. Each two-component system consists of a sensor protein-histidine kinase (HK) and a response regulator (RR). In the prototypical two-component pathway, the sensor HK phosphorylates its own conserved His residue in response to a signal(s) in the environment. Subsequently, the phosphoryl group of HK is transferred onto a specific Asp residue on the RR. The activated RR can then effect changes in cellular physiology, often by regulating gene expression. Two-component pathways thus often enable cells to sense and respond to stimuli by inducing changes in transcription.

Interactions and regulation (reference wiring, genes placed by orthology)
  Key: -> activation, -| inhibition, => induced expression, =| repressed expression, --- binding, -+- dissociation, ..> indirect effect, -/- lost interaction, ... state change.
  Orthophosphate is linked to UMN179_01090 [phoR] (relation type not given)
  UMN179_01090 [phoR] -> UMN179_01089 [phoB] (phosphorylation)
  UMN179_01089 [phoB] => UMN179_00454 [ALP]
  Nitrate/Nitrite is linked to UMN179_01242 [narQ] (relation type not given)
  UMN179_01242 [narQ] -> UMN179_02209 [narP] (phosphorylation)
  D-Glucose 6-phosphate is linked to UMN179_01682 [uhpC] (relation type not given)
  UMN179_01697 [cpxA] -> UMN179_01698 [cpxR] (phosphorylation)
  Ubiquinone/Menaquinone/2-Demethylmenaquinone -| UMN179_00769 [arcB]
  UMN179_00769 [arcB] -> UMN179_00512 [arcA] (phosphorylation)
  UMN179_00030 [glnD] -> UMN179_01997 [glnB]
  UMN179_01277 [pgtC] -> UMN179_01278 [pgtB]
  UMN179_01278 [pgtB] -> UMN179_01279 [pgtA] (phosphorylation)
  UMN179_01279 [pgtA] => UMN179_01276 [pgtP]
  Tetrathionate is linked to UMN179_01263 [ttrS] (relation type not given)
  UMN179_01263 [ttrS] -> UMN179_01262 [ttrR] (phosphorylation)
  UMN179_01262 [ttrR] => UMN179_01266 [ttrA]; UMN179_01264 [ttrB]; UMN179_01265 [ttrC]

Genes
  UMN179_01090: phosphate regulon sensor protein [K07636; EC 2.7.13.3]
  UMN179_01089: transcriptional regulator PhoB [K07657]
  UMN179_00454: alkaline phosphatase [K01077; EC 3.1.3.1]
  UMN179_01085: PstS [K02040]
  UMN179_01194: conserved hypothetical protein, PAP2 superfamily [K09474; EC 3.1.3.2]
  UMN179_01697: two-component sensor protein [K07640; EC 2.7.13.3]
  UMN179_01698: DNA-binding transcriptional regulator CpxR [K07662]
  UMN179_00769: aerobic respiration control sensor protein ArcB [K07648; EC 2.7.13.3]
  UMN179_00512: two-component response regulator protein [K07773]
  UMN179_01793: Tripartite tricarboxylate transporter TctA family [K07793]
  UMN179_01794: hypothetical protein [K07794]
  UMN179_01795: Tripartite tricarboxylate transporter family receptor [K07795]
  UMN179_00844: chromosomal replication initiation protein [K02313]
  UMN179_01846: anaerobic C4-dicarboxylate transporter [K07792]
  UMN179_01242: nitrate/nitrite sensor protein NarQ [K07674; EC 2.7.13.3]
  UMN179_02209: transcriptional regulator NarP [K07685]
  UMN179_00762: fumarate reductase flavoprotein subunit [K00244; EC 1.3.5.1]
  UMN179_00761: fumarate reductase iron-sulfur subunit [K00245; EC 1.3.5.1]
  UMN179_00760: fumarate reductase subunit C [K00246]
  UMN179_00759: fumarate reductase subunit D [K00247]
  UMN179_01682: regulatory protein UhpC [K07783]
  UMN179_01568: carbon storage regulator [K03563]
  UMN179_00293: putative fimbrial outer membrane usher protein [K07347]
  UMN179_00752: putative fimbrial usher protein [K07347]
  UMN179_00811: putative fimbrial usher protein [K07347]
  UMN179_00030: PII uridylyltransferase [K00990; EC 2.7.7.59]
  UMN179_01997: nitrogen regulatory protein P-II 1 [K04751]
  UMN179_01798: glutamine synthetase [K01915; EC 6.3.1.2]
  UMN179_01277: putative 2-aminoethylphosphonate ABC transporter, periplasmic 2-aminoethylphosphonate-binding protein [K08478]
  UMN179_01278: sensory histidine kinase AtoS [K08475; EC 2.7.13.3]
  UMN179_01279: acetoacetate metabolism regulatory protein AtoC [K08476]
  UMN179_01276: sn-glycerol-3-phosphate transporter [K11382]
  UMN179_00483: bacterial extracellular solute-binding protein [K11688]
  UMN179_00855: Bacterial extracellular solute-binding protein, family 7 [K11688]
  UMN179_01689: Bacterial extracellular solute-binding protein, family 7 [K11688]
  UMN179_01774: Bacterial extracellular solute-binding protein, family 7 [K11688]
  UMN179_02203: Bacterial extracellular solute-binding protein, family 7 [K11688]
  UMN179_00484: tripartite ATP-independent periplasmic transporter, DctQ component [K11689]
  UMN179_00856: Tripartite ATP-independent periplasmic transporter, DctQ component [K11689]
  UMN179_01690: 2,3-diketo-L-gulonate TRAP transporter small permease protein YiaM [K11689]
  UMN179_01775: 2,3-diketo-L-gulonate TRAP transporter small permease protein YiaM [K11689]
  UMN179_00485: DctM-like transporter protein [K11690]
  UMN179_00857: DctM-like transporter [K11690]
  UMN179_01691: DctM-like transporter protein [K11690]
  UMN179_01776: DctM-like transporter [K11690]
  UMN179_02202: DctM-like transporter protein [K21393]
  UMN179_01263: sensory histidine kinase AtoS [K13040; EC 2.7.13.3]
  UMN179_01262: response regulator FixJ [K13041]
  UMN179_01266: Molybdopterin oxidoreductase [K08357]
  UMN179_01264: hydrogenase 2 protein HybA [K08358]
  UMN179_01265: Polysulphide reductase, NrfD [K08359]
  UMN179_00933: cAMP-regulatory protein [K10914]
  UMN179_00941: cAMP-regulatory protein [K10914]
  UMN179_02041: Bacterial Cytochrome Ubiquinol Oxidase [K00425; EC 7.1.1.7]
  UMN179_02042: Cytochrome oxidase subunit II [K00426; EC 7.1.1.7]
  UMN179_00859: tyrosine phosphatase [K25307; EC 3.1.3.48]

Compounds on the reference map, across all species
Oxygen; Orthophosphate; L-Glutamate; D-Glucose; Manganese; Oxaloacetate; Zinc cation; Succinate; L-Aspartate; L-Glutamine; Copper; Nitrite; D-Glucose 6-phosphate; Fumarate; (S)-Malate; Citrate; Acetoacetate; CO; Potassium cation; Nitrate; Hydrogen; Nickel; Magnesium cation; Ubiquinone; Nitric oxide; L-Noradrenaline; Nitrogen; L-Adrenaline; Menaquinone; L-Fucose; Trimethylamine N-oxide; Bacitracin; Tetrathionate; (3R)-3-Hydroxydodecanoyl-[acyl-carrier protein]; 2-Demethylmenaquinone; Fe-enterobactin; Vancomycin; Lead; Polymyxin B; N-(3-(S)-Hydroxybutyryl)homoserine lactone; 3-Hydroxy-palmitic acid methyl ester; Ramoplanin A2; Colistin sulfate; Fe3+; AI-2; 3',5'-Cyclic diGMP; CAI-1; 12-Methyltetradecanoic acid; cis-11-Methyl-2-dodecenoic acid; AIP-1; CSP; AIP-2; AIP-3; AIP-4; AgrD1 peptide

Related pathways
  Oxidative phosphorylation; Peptidoglycan biosynthesis; Nitrogen metabolism; Bacterial chemotaxis; Flagellar assembly; Bacterial secretion system
